Ubiquinone biosynthesis in Halorussus pelagicus RC-68

Genome GCF_004087835.1 (Euryarchaeota); 3 of 9 orthologous groups present.

- UbiA, 4-hydroxybenzoate polyprenyltransferase (COG0382; EC 2.5.1.39): EP007_RS12450 (WP_128477960.1, 297 aa)
  an all-trans-polyprenyl diphosphate + 4-hydroxybenzoate = a 4-hydroxy-3-(all-trans-polyprenyl)benzoate + diphosphate
- AarF, Probable protein kinase of UbiI (COG0661): EP007_RS03050 (WP_128476247.1, 557 aa)
- UbiG, 2-polyprenyl-6-hydroxyphenol methylase (COG2227; EC 2.1.1.222): EP007_RS01990 (WP_128476054.1, 281 aa), EP007_RS07095 (WP_128476992.1, 210 aa), EP007_RS09075 (WP_128477351.1, 338 aa), EP007_RS13365 (WP_128478129.1, 238 aa), EP007_RS16145 (WP_128478795.1, 246 aa)
  a 3-(all-trans-polyprenyl)benzene-1,2-diol + S-adenosyl-L-methionine = a 2-methoxy-6-(all-trans-polyprenyl)phenol + S-adenosyl-L-homocysteine + H(+)
Not found in this genome: UbiC (COG3161), UbiD (COG0043), UbiX (COG0163), UbiH (COG0654), COQ7 (COG2941), COQ4 (COG5031)
